IMP biosynthesis via salvage pathway in Herbinix luporum

Class: Purine metabolism. Proteins placed by automatic annotation (unreviewed entries).

Sub-pathway: IMP from hypoxanthine
Step 1 of 1: hypoxanthine phosphoribosyltransferase (EC 2.4.2.8). Genes: SD1D_0192 (A0A0K8J2Q2), hprT (SD1D_0525, A0A0K8J3K8)
  GMP + diphosphate = guanine + 5-phospho-alpha-D-ribose 1-diphosphate [RHEA:25424]
  IMP + diphosphate = hypoxanthine + 5-phospho-alpha-D-ribose 1-diphosphate [RHEA:17973]
